# Peptidoglycan biosynthesis - Pseudobutyrivibrio xylanivorans
KEGG pathway pxv00550
Organism: Pseudobutyrivibrio xylanivorans (Prokaryotes > Bacteria > Clostridia > Pseudobutyrivibrio)
Projected from a reference pathway through KEGG orthologs, so not all of it need apply to this organism.
Class: Metabolism > Glycan biosynthesis and metabolism

Peptidoglycan is a macromolecule made of long aminosugar strands cross-linked by short peptides. It forms the cell wall in bacteria surrounding the cytoplasmic membrane. The glycan strands are typically comprised of repeating N-acetylglucosamine (GlcNAc) and N-acetylmuramic acid (MurNAc) disaccharides. Each MurNAc is linked to a peptide of three to five amino acid residues. Disaccharide subunits are first assembled on the cytoplasmic side of the bacterial membrane on a polyisoprenoid anchor (lipid I and II). Polymerization of disaccharide subunits by transglycosylases and cross-linking of glycan strands by transpeptidases occur on the other side of the membrane. Bacterial cell wall biosynthesis inhibitors form a major class of antibiotics.

## Reactions
- UDP-N-acetyl-alpha-D-glucosamine => UDP-N-acetyl-3-(1-carboxyvinyl)-D-glucosamine. Phosphoenolpyruvate + UDP-N-acetyl-alpha-D-glucosamine <=> UDP-N-acetyl-3-(1-carboxyvinyl)-D-glucosamine + Orthophosphate (R00660, EC 2.5.1.7). Catalysed by UDP-N-acetylglucosamine 1-carboxyvinyltransferase: FXF36_09185.
- UDP-N-acetyl-3-(1-carboxyvinyl)-D-glucosamine => UDP-N-acetylmuramate. UDP-N-acetylmuramate + NAD+ <=> UDP-N-acetyl-3-(1-carboxyvinyl)-D-glucosamine + NADH + H+ (R03191, EC 1.3.1.98). Catalysed by UDP-N-acetylmuramate dehydrogenase: murB (FXF36_07650).
- UDP-N-acetylmuramate => UDP-N-acetylmuramoyl-L-alanine. ATP + UDP-N-acetylmuramate + L-Alanine <=> ADP + Orthophosphate + UDP-N-acetylmuramoyl-L-alanine (R03193, EC 6.3.2.8). Catalysed by UDP-N-acetylmuramate--alanine ligase: murC (FXF36_09280).
- UDP-N-acetylmuramoyl-L-alanyl-gamma-D-glutamyl-L-lysine + D-Alanyl-D-alanine => UDPMurNAc(oyl-L-Ala-D-gamma-Glu-L-Lys-D-Ala-D-Ala). ATP + UDP-N-acetylmuramoyl-L-alanyl-gamma-D-glutamyl-L-lysine + D-Alanyl-D-alanine <=> ADP + Orthophosphate + UDPMurNAc(oyl-L-Ala-D-gamma-Glu-L-Lys-D-Ala-D-Ala) (R04573, EC 6.3.2.10). Catalysed by UDP-N-acetylmuramoyl-tripeptide--D-alanyl-D-alanine ligase: FXF36_08175.
- UDPMurNAc(oyl-L-Ala-D-gamma-Glu-L-Lys-D-Ala-D-Ala) + di-trans,poly-cis-Undecaprenyl phosphate => MurAc(oyl-L-Ala-D-gamma-Glu-L-Lys-D-Ala-D-Ala)-diphospho-undecaprenol. UDPMurNAc(oyl-L-Ala-D-gamma-Glu-L-Lys-D-Ala-D-Ala) + di-trans,poly-cis-Undecaprenyl phosphate <=> UMP + MurAc(oyl-L-Ala-D-gamma-Glu-L-Lys-D-Ala-D-Ala)-diphospho-undecaprenol (R05629, EC 2.7.8.13). Catalysed by phospho-N-acetylmuramoyl-pentapeptide-transferase: FXF36_14085.
- MurAc(oyl-L-Ala-D-gamma-Glu-L-Lys-D-Ala-D-Ala)-diphospho-undecaprenol => Undecaprenyl-diphospho-N-acetylmuramoyl-(N-acetylglucosamine)-L-alanyl-gamma-D-glutamyl-L-lysyl-D-alanyl-D-alanine. MurAc(oyl-L-Ala-D-gamma-Glu-L-Lys-D-Ala-D-Ala)-diphospho-undecaprenol + UDP-N-acetyl-alpha-D-glucosamine <=> Undecaprenyl-diphospho-N-acetylmuramoyl-(N-acetylglucosamine)-L-alanyl-gamma-D-glutamyl-L-lysyl-D-alanyl-D-alanine + UDP (R05662, EC 2.4.1.227). Catalysed by UDP-N-acetylglucosamine--N-acetylmuramyl-(pentapeptide) pyrophosphoryl-undecaprenol N-acetylglucosamine transferase: FXF36_03765.
- UDP-N-acetylmuramoyl-L-alanyl-D-glutamate => UDP-N-acetylmuramoyl-L-alanyl-gamma-D-glutamyl-meso-2,6-diaminopimelate. ATP + UDP-N-acetylmuramoyl-L-alanyl-D-glutamate + meso-2,6-Diaminoheptanedioate <=> ADP + Orthophosphate + UDP-N-acetylmuramoyl-L-alanyl-gamma-D-glutamyl-meso-2,6-diaminopimelate (R02788, EC 6.3.2.13). Catalysed by UDP-N-acetylmuramoyl-L-alanyl-D-glutamate--2,6-diaminopimelate ligase: FXF36_03790.
- UDP-N-acetylmuramoyl-L-alanyl-gamma-D-glutamyl-meso-2,6-diaminopimelate + D-Alanyl-D-alanine => UDP-N-acetylmuramoyl-L-alanyl-D-glutamyl-6-carboxy-L-lysyl-D-alanyl-D-alanine. ATP + UDP-N-acetylmuramoyl-L-alanyl-gamma-D-glutamyl-meso-2,6-diaminopimelate + D-Alanyl-D-alanine <=> ADP + Orthophosphate + UDP-N-acetylmuramoyl-L-alanyl-D-glutamyl-6-carboxy-L-lysyl-D-alanyl-D-alanine (R04617, EC 6.3.2.10). Catalysed by UDP-N-acetylmuramoyl-tripeptide--D-alanyl-D-alanine ligase: FXF36_08175.
- UDP-N-acetylmuramoyl-L-alanyl-D-glutamyl-6-carboxy-L-lysyl-D-alanyl-D-alanine + di-trans,poly-cis-Undecaprenyl phosphate => Undecaprenyl-diphospho-N-acetylmuramoyl-L-alanyl-D-glutamyl-meso-2,6-diaminopimeloyl-D-alanyl-D-alanine. UDP-N-acetylmuramoyl-L-alanyl-D-glutamyl-6-carboxy-L-lysyl-D-alanyl-D-alanine + di-trans,poly-cis-Undecaprenyl phosphate <=> UMP + Undecaprenyl-diphospho-N-acetylmuramoyl-L-alanyl-D-glutamyl-meso-2,6-diaminopimeloyl-D-alanyl-D-alanine (R05630, EC 2.7.8.13). Catalysed by phospho-N-acetylmuramoyl-pentapeptide-transferase: FXF36_14085.
- Undecaprenyl-diphospho-N-acetylmuramoyl-L-alanyl-D-glutamyl-meso-2,6-diaminopimeloyl-D-alanyl-D-alanine => Undecaprenyl-diphospho-N-acetylmuramoyl-(N-acetylglucosamine)-L-alanyl-D-glutamyl-meso-2,6-diaminopimeloyl-D-alanyl-D-alanine. Undecaprenyl-diphospho-N-acetylmuramoyl-L-alanyl-D-glutamyl-meso-2,6-diaminopimeloyl-D-alanyl-D-alanine + UDP-N-acetyl-alpha-D-glucosamine <=> Undecaprenyl-diphospho-N-acetylmuramoyl-(N-acetylglucosamine)-L-alanyl-D-glutamyl-meso-2,6-diaminopimeloyl-D-alanyl-D-alanine + UDP (R05032, EC 2.4.1.227). Catalysed by UDP-N-acetylglucosamine--N-acetylmuramyl-(pentapeptide) pyrophosphoryl-undecaprenol N-acetylglucosamine transferase: FXF36_03765.
- UDP-N-acetylmuramoyl-L-alanine => UDP-N-acetyl-alpha-D-muramoyl-L-alanyl-L-glutamate. ATP + UDP-N-acetylmuramoyl-L-alanine + L-Glutamate <=> ADP + Orthophosphate + UDP-N-acetyl-alpha-D-muramoyl-L-alanyl-L-glutamate (R12272, EC 6.3.2.53). Catalysed by UDP-N-acetylmuramoyl-L-alanine---L-glutamate ligase: murD (FXF36_08210).
- UDP-N-acetyl-alpha-D-muramoyl-L-alanyl-L-glutamate => UDP-N-acetylmuramoyl-L-alanyl-D-glutamate. ATP + UDP-N-acetyl-alpha-D-muramoyl-L-alanyl-L-glutamate + H2O <=> AMP + Diphosphate + UDP-N-acetylmuramoyl-L-alanyl-D-glutamate (R12271, EC 5.1.1.23). Catalysed by UDP-N-acetyl-alpha-D-muramoyl-L-alanyl-L-glutamate epimerase: FXF36_08205.
- UDP-N-acetyl-3-(1-carboxyvinyl)-D-glucosamine => UDP-N-acetylmuramate. UDP-N-acetylmuramate + NADP+ <=> UDP-N-acetyl-3-(1-carboxyvinyl)-D-glucosamine + NADPH + H+ (R03192, EC 1.3.1.98). Catalysed by UDP-N-acetylmuramate dehydrogenase: murB.
- D-Alanine <=> D-Alanyl-D-alanine. ATP + 2 D-Alanine <=> ADP + Orthophosphate + D-Alanyl-D-alanine (R01150, EC 6.3.2.4). Catalysed by D-alanine-D-alanine ligase: FXF36_08180.
- trans,trans-Farnesyl diphosphate => di-trans,poly-cis-Undecaprenyl diphosphate. trans,trans-Farnesyl diphosphate + 8 Isopentenyl diphosphate <=> di-trans,poly-cis-Undecaprenyl diphosphate + 8 Diphosphate (R06447, EC 2.5.1.31). Catalysed by undecaprenyl diphosphate synthase: FXF36_11855.
- di-trans,poly-cis-Undecaprenyl diphosphate => di-trans,poly-cis-Undecaprenyl phosphate. di-trans,poly-cis-Undecaprenyl diphosphate + H2O <=> di-trans,poly-cis-Undecaprenyl phosphate + Orthophosphate (R05627, EC 3.6.1.27). Catalysed by undecaprenyl-diphosphatase: FXF36_02835.

## Other genes on the map
- FXF36_07615: PBP1A family penicillin-binding protein [K05366; EC 2.4.99.28, 3.4.16.4]
- FXF36_09380: PBP1A family penicillin-binding protein [K18770; EC 2.4.99.28, 3.4.16.4]
- FXF36_12325: peptidoglycan glycosyltransferase [K05515; EC 3.4.16.4]
- FXF36_14090: penicillin-binding protein 2 [K08384]
- FXF36_12585: penicillin-binding protein 2 [K05364]
- FXF36_12935: D-alanyl-D-alanine carboxypeptidase [K07258; EC 3.4.16.4]
- FXF36_12345: D-alanyl-D-alanine carboxypeptidase [K07258; EC 3.4.16.4]
- FXF36_04410: D-alanyl-D-alanine carboxypeptidase [K07258; EC 3.4.16.4]
